MapMan bin: Multi-process regulation > phosphatidylinositol and inositol phosphate system > biosynthesis > inositol phosphate kinase activities > bifunctional inositol pyrophosphate kinase and phosphatase (VIP)
Species: Magnolia biondii
Database: MapMan bin assignment (PLAZA 5.0)
Identifier: 27.5.1.5.5
Parent bin: Multi-process regulation > phosphatidylinositol and inositol phosphate system > biosynthesis > inositol phosphate kinase activities

Genes assigned to this bin (1):
- MBI01_g01234_MAGBIO
